A KEGG organism pathway
Organism: Sphingobium wenxiniae (Prokaryotes > Bacteria > Alphaproteobacteria > Sphingobium)
Projected from a reference pathway through KEGG orthologs, so not all of it need apply to this organism.

[Genes]
* ATN00_17490: carnitine dehydratase [K01796; EC 5.1.99.4]
* ATN00_03380: AMP-dependent synthetase [K01897; EC 6.2.1.3]
* ATN00_17105: dicarboxylate--CoA ligase PimA [K01897; EC 6.2.1.3]
* ATN00_03310: NADH pyrophosphatase [K03426; EC 3.6.1.22]
* ATN00_08535: isocitrate dehydrogenase [K00031; EC 1.1.1.42]
* ATN00_00660: catalase [K03781; EC 1.11.1.6]
* ATN00_12365: catalase [K03781; EC 1.11.1.6]
* ATN00_17155: superoxide dismutase [K04565; EC 1.15.1.1]
* ATN00_19305: superoxide dismutase [K04564; EC 1.15.1.1]
* ATN00_15555: hypothetical protein [K01897; EC 6.2.1.3]

Name of this pathway: Peroxisome - Sphingobium wenxiniae
KEGG pathway sbd04146
Class: Cellular Processes > Transport and catabolism
